Pathway: RNA degradation - Shewanella sedimentimangrovi
KEGG pathway ssem03018
Organism: Shewanella sedimentimangrovi (Prokaryotes > Bacteria > other Gammaproteobacteria > Shewanella)
Derived from the reference map by orthology, which does not show that the pathway is active here.
Only part of this genome's gene assignments is listed here.
Class: Genetic Information Processing > Folding, sorting and degradation

The correct processing, quality control and turnover of cellular RNA molecules are critical to many aspects in the expression of genetic information. In eukaryotes, two major pathways of mRNA decay exist and both pathways are initiated by poly(A) shortening of the mRNA. In the 5' to 3' pathway, this is followed by decapping which then permits the 5' to 3' exonucleolytic degradation of transcripts. In the 3' to 5' pathway, the exosome, a large multisubunit complex, plays a key role. The exosome exists in archaeal cells, too. In bacteria, endoribonuclease E, a key enzyme involved in RNA decay and processing, organizes a protein complex called degradosome. RNase E or R interacts with the phosphate-dependent exoribonuclease polynucleotide phosphorylase, DEAD-box helicases, and additional factors in the RNA-degrading complex.

Genes
- ppk1 (JYB85_07695): polyphosphate kinase [K00937; EC 2.7.4.1]
- pnp (JYB85_04625): polyribonucleotide nucleotidyltransferase [K00962; EC 2.7.7.8]
- pcnB (JYB85_14610): poly(A) polymerase [K00970; EC 2.7.7.19]
- eno (JYB85_13035): phosphopyruvate hydratase [K01689; EC 4.2.1.11]
- rho (JYB85_16790): transcription termination factor Rho [K03628]
- recQ (JYB85_01675): ATP-dependent DNA helicase RecQ [K03654; EC 5.6.2.4]
- hfq (JYB85_15355): host factor-I protein [K03666]
- rhlB (JYB85_16780): ATP-dependent RNA helicase RhlB [K03732; EC 5.6.2.7]
- dnaK (JYB85_13135): molecular chaperone DnaK [K04043]
- groL (JYB85_15885): chaperonin GroEL [K04077; EC 5.6.1.7]
- rne (JYB85_07800): ribonuclease E [K08300; EC 3.1.26.12]
- rppH (JYB85_04100): putative (di)nucleoside polyphosphate hydrolase [K08311; EC 3.6.1.-]
- rnr (JYB85_15630): ribonuclease R [K12573; EC 3.1.13.1]
